A KEGG organism pathway
Organism: Nitratifractor salsuginis (Prokaryotes > Bacteria > Campylobacterota > Nitratifractor)
The steps and any description are KEGG's general ones. This genome's genes are matched to them by orthology.

## Interactions and regulation (reference wiring, genes placed by orthology)
  Orthophosphate is linked to Nitsa_2068 [phoR] (relation type not given).
  Nitsa_0570 [glnD] activates Nitsa_1021 [glnB].
  Succinate/(S)-Malate/L-Aspartate is linked to Nitsa_1361 [dctB] (relation type not given).
  Hydrogen is linked to Nitsa_0071 [hupU] (relation type not given).
  Nitsa_1484 [ciaR] induces expression of Nitsa_1484 [ciaR].

## Genes
  Nitsa_2068: integral membrane sensor signal transduction histidine kinase [K07636; EC 2.7.13.3]
  Nitsa_0001: chromosomal replication initiator protein DnaA [K02313]
  Nitsa_1484: two component transcriptional regulator, winged helix family [K14983]
  Nitsa_1076: HpcH/HpaI aldolase [K01644; EC 4.1.3.34]
  Nitsa_1515: histidine kinase [K07678; EC 2.7.13.3]
  Nitsa_0570: UTP-GlnB uridylyltransferase, GlnD [K00990; EC 2.7.7.59]
  Nitsa_1021: nitrogen regulatory protein P-II [K04751]
  Nitsa_0688: glutamine synthetase, type I [K01915; EC 6.3.1.2]
  Nitsa_1361: integral membrane sensor signal transduction histidine kinase [K10125; EC 2.7.13.3]
  Nitsa_0071: Ni-Fe hydrogenase, small subunit [K23548; EC 1.12.99.6]
  Nitsa_0076: Ni-Fe hydrogenase, cytochrome b subunit [K03620]
  Nitsa_1742: TRAP dicarboxylate transporter, DctP subunit [K11688]
  Nitsa_1741: Tripartite ATP-independent periplasmic transporter DctQ component [K11689]
  Nitsa_1740: TRAP dicarboxylate transporter, DctM subunit [K11690]
  Nitsa_0418: integral membrane sensor hybrid histidine kinase [K19691; EC 2.7.13.3]
  Nitsa_0825: transcriptional regulator, Crp/Fnr family [K10914]
  Nitsa_0551: putative transcriptional regulator, Crp/Fnr family [K10914]
  Nitsa_1863: ubiquinol-cytochrome c reductase, iron-sulfur subunit [K00411; EC 7.1.1.8]
  Nitsa_1862: Cytochrome b/b6 domain protein [K00412]
  Nitsa_1861: cytochrome c class I [K00413]
  Nitsa_1481: cytochrome c class I [K08738]
  Nitsa_1614: hypothetical protein [K08738]
  Nitsa_1939: cytochrome c oxidase, cbb3-type, subunit I [K00404; EC 7.1.1.9]
  Nitsa_1938: cytochrome c oxidase, cbb3-type, subunit II [K00405]
  Nitsa_1937: cytochrome c oxidase, cbb3-type, CcoQ subunit [K00407]
  Nitsa_1936: cytochrome c class I [K00406]
  Nitsa_0601: cytochrome bd quinol oxidase subunit 1 apoprotein [K00425; EC 7.1.1.7]
  Nitsa_0600: cytochrome bd quinol oxidase subunit 2 apoprotein [K00426; EC 7.1.1.7]
  Nitsa_0333: outer membrane efflux protein [K12340]
  Nitsa_2092: outer membrane efflux protein [K12340]
  Nitsa_1734: polysaccharide export protein [K01991]
  Nitsa_1732: capsular exopolysaccharide family [K16692; EC 2.7.10.3]
  Nitsa_1713: UDP-N-acetylglucosamine 2-epimerase [K01791; EC 5.1.3.14]

Name of this pathway: Two-component system - Nitratifractor salsuginis
KEGG pathway nsa02020
Class: Environmental Information Processing > Signal transduction

Two-component signal transduction systems enable bacteria to sense, respond, and adapt to changes in their environment or in their intracellular state. Each two-component system consists of a sensor protein-histidine kinase (HK) and a response regulator (RR). In the prototypical two-component pathway, the sensor HK phosphorylates its own conserved His residue in response to a signal(s) in the environment. Subsequently, the phosphoryl group of HK is transferred onto a specific Asp residue on the RR. The activated RR can then effect changes in cellular physiology, often by regulating gene expression. Two-component pathways thus often enable cells to sense and respond to stimuli by inducing changes in transcription.
